Organism: Lachancea mirantina. Proteins placed by automatic annotation (unreviewed entries).

Member: gamma-glutamyltransferase (EC 2.3.2.2); glutathione gamma-glutamate hydrolase (EC 3.4.19.13). Genes: LAMI_0G06524G (A0A1G4K993)
  an N-terminal (5-L-glutamyl)-[peptide] + an alpha-amino acid = 5-L-glutamyl amino acid + an N-terminal L-alpha-aminoacyl-[peptide] [RHEA:23904]
  an S-substituted glutathione + H2O = an S-substituted L-cysteinylglycine + L-glutamate [RHEA:59468]
  glutathione + H2O = L-cysteinylglycine + L-glutamate [RHEA:28807]

Pathway: glutathione metabolism (sulfur metabolism) in Lachancea mirantina.
